Organism: Halobacillus locisalis. Proteins placed by automatic annotation (unreviewed entries).

Sub-pathway: chorismate from D-erythrose 4-phosphate and phosphoenolpyruvate
Step 2 of 7: 3-dehydroquinate synthase (EC 4.2.3.4). Genes: aroB (H0266_03090, A0A838CPU2)
  7-phospho-2-dehydro-3-deoxy-D-arabino-heptonate = 3-dehydroquinate + phosphate [RHEA:21968]
Step 3 of 7: 3-dehydroquinate dehydratase (EC 4.2.1.10). Genes: aroQ (H0266_01835, A0A838CP45)
  3-dehydroquinate = 3-dehydroshikimate + H2O [RHEA:21096]
Step 4 of 7: shikimate dehydrogenase (NADP(+)) (EC 1.1.1.25). Genes: aroE (H0266_01275, A0A838CNP2)
  shikimate + NADP(+) = 3-dehydroshikimate + NADPH + H(+) [RHEA:17737]
Step 5 of 7: shikimate kinase (EC 2.7.1.71). Genes: aroK (H0266_01765, A0A838CNT8)
  shikimate + ATP = 3-phosphoshikimate + ADP + H(+) [RHEA:13121]
Step 6 of 7: 3-phosphoshikimate 1-carboxyvinyltransferase (EC 2.5.1.19). Genes: aroA (H0266_03110, A0A838CNZ6)
  3-phosphoshikimate + phosphoenolpyruvate = 5-O-(1-carboxyvinyl)-3-phosphoshikimate + phosphate [RHEA:21256]
Step 7 of 7: chorismate synthase (EC 4.2.3.5). Genes: aroC (H0266_03085, A0A838CP99)
  5-O-(1-carboxyvinyl)-3-phosphoshikimate = chorismate + phosphate [RHEA:21020]

Pathway: chorismate biosynthesis (metabolic intermediate biosynthesis) in Halobacillus locisalis.
